Glyoxylate cycle in Chryseobacterium oleae

Class: Carbohydrate metabolism. Proteins placed by automatic annotation (unreviewed entries).

Sub-pathway: (S)-malate from isocitrate
Step 2 of 2: malate synthase (EC 2.3.3.9). Genes: SAMN05421594_1324 (A0A1I4WLY7)
  glyoxylate + acetyl-CoA + H2O = (S)-malate + CoA + H(+) [RHEA:18181]
